Organism: Kribbella soli. Proteins placed by automatic annotation (unreviewed entries).

Other members. Genes: E0H45_24725 (A0A4R0H3G7)

Pathway: methylamine degradation (one-carbon metabolism) in Kribbella soli.
